Clusters of the STRING functional association network
Organism: Oryza glaberrima
Each line gives the genes, then the name.

I1NNI7_ORYGL, I1NS13_ORYGL, I1NX85_ORYGL, I1P5A0_ORYGL, I1PCY4_ORYGL, I1PHF4_ORYGL, I1PME4_ORYGL, I1PPJ8_ORYGL, I1PWT5_ORYGL, I1PZE0_ORYGL, I1Q409_ORYGL, I1QC52_ORYGL, I1QL59_ORYGL, I1QL69_ORYGL, I1QM90_ORYGL, I1QQ80_ORYGL -> Proteasome, and Proteasome regulatory particle, lid subcomplex
I1NX85_ORYGL, I1P5A0_ORYGL, I1PCY4_ORYGL, I1PHF4_ORYGL, I1PPJ8_ORYGL -> Proteasome storage granule, and 26S proteasome regulatory subunit Rpn6, N-terminal
I1PWT5_ORYGL, I1PZE0_ORYGL, I1Q409_ORYGL, I1QC52_ORYGL, I1QL69_ORYGL, I1QQ80_ORYGL -> Threonine protease
I1NVQ4_ORYGL, I1NYB3_ORYGL, I1NYE9_ORYGL, I1NZW6_ORYGL, I1P4Y3_ORYGL, I1P9D5_ORYGL, I1PJV7_ORYGL, I1PYJ7_ORYGL, I1QDH2_ORYGL, I1QQW0_ORYGL -> Proteasome-activating activity, and Endopeptidase activator activity
I1NZW6_ORYGL, I1P9D5_ORYGL, I1PYJ7_ORYGL, I1QDH2_ORYGL, I1QQW0_ORYGL -> Mixed, incl. Endopeptidase activator activity, and 26S proteasome regulatory subunit, C-terminal
I1NK57_ORYGL, I1NNT3_ORYGL, I1NNT6_ORYGL, I1NPY8_ORYGL, I1NRX9_ORYGL, I1NT00_ORYGL, I1NVH8_ORYGL, I1NVV7_ORYGL, I1NXK1_ORYGL, I1NXW7_ORYGL, I1NYD0_ORYGL, I1NZ84_ORYGL, I1P0U0_ORYGL, I1P442_ORYGL, I1P443_ORYGL, I1P7N1_ORYGL, I1P9N6_ORYGL, I1PCC7_ORYGL, I1PDR4_ORYGL, I1PED5_ORYGL, I1PHG3_ORYGL, I1PHT0_ORYGL, I1PIG8_ORYGL, I1PM04_ORYGL, I1PM83_ORYGL, I1PM95_ORYGL, I1PME6_ORYGL, I1PMP7_ORYGL, I1PNA1_ORYGL, I1PP36_ORYGL, I1PP66_ORYGL, I1PQS3_ORYGL, I1PT21_ORYGL, I1PWI9_ORYGL, I1PYD1_ORYGL, I1PYU8_ORYGL, I1Q0U7_ORYGL, I1Q333_ORYGL, I1Q3V9_ORYGL, I1Q423_ORYGL, I1Q7R3_ORYGL, I1Q9W8_ORYGL, I1QFX2_ORYGL, I1QGJ4_ORYGL, I1QIB3_ORYGL, I1QL92_ORYGL, I1QLP2_ORYGL, I1QNV3_ORYGL, I1QPW4_ORYGL, I1QUY1_ORYGL, I1QY56_ORYGL, I1QYP2_ORYGL, I1R8C7_ORYGL -> Mixed, incl. ERAD pathway, and UBX domain
I1NK57_ORYGL, I1NNT3_ORYGL, I1NVH8_ORYGL, I1NVV7_ORYGL, I1NXK1_ORYGL, I1NXW7_ORYGL, I1NZ84_ORYGL, I1P0U0_ORYGL, I1P442_ORYGL, I1P7N1_ORYGL, I1PDR4_ORYGL, I1PHT0_ORYGL, I1PIG8_ORYGL, I1PM04_ORYGL, I1PME6_ORYGL, I1PMP7_ORYGL, I1PP36_ORYGL, I1PQS3_ORYGL, I1PYD1_ORYGL, I1PYU8_ORYGL, I1Q333_ORYGL, I1Q3V9_ORYGL, I1Q7R3_ORYGL, I1Q9W8_ORYGL, I1QGJ4_ORYGL, I1QL92_ORYGL, I1QLP2_ORYGL, I1QPW4_ORYGL, I1QUY1_ORYGL, I1QYP2_ORYGL, I1R8C7_ORYGL -> Mixed, incl. UBX domain, and VCP-NPL4-UFD1 AAA ATPase complex
I1NK57_ORYGL, I1NNT3_ORYGL, I1NVH8_ORYGL, I1NVV7_ORYGL, I1NXK1_ORYGL, I1NXW7_ORYGL, I1NZ84_ORYGL, I1P0U0_ORYGL, I1P442_ORYGL, I1P7N1_ORYGL, I1PDR4_ORYGL, I1PHT0_ORYGL, I1PM04_ORYGL, I1PME6_ORYGL, I1PMP7_ORYGL, I1PP36_ORYGL, I1PQS3_ORYGL, I1Q333_ORYGL, I1Q3V9_ORYGL, I1Q7R3_ORYGL, I1Q9W8_ORYGL, I1QGJ4_ORYGL, I1QL92_ORYGL, I1QLP2_ORYGL, I1QPW4_ORYGL, I1QUY1_ORYGL -> Mixed, incl. UBX domain, and VCP-NPL4-UFD1 AAA ATPase complex
I1NVV7_ORYGL, I1NXW7_ORYGL, I1P0U0_ORYGL, I1P442_ORYGL, I1P7N1_ORYGL, I1PDR4_ORYGL, I1PHT0_ORYGL, I1PM04_ORYGL, I1PME6_ORYGL, I1PP36_ORYGL, I1Q333_ORYGL, I1Q3V9_ORYGL, I1Q9W8_ORYGL, I1QGJ4_ORYGL, I1QL92_ORYGL, I1QLP2_ORYGL, I1QPW4_ORYGL, I1QUY1_ORYGL -> UBX domain, and VCP-NPL4-UFD1 AAA ATPase complex
I1NVV7_ORYGL, I1P442_ORYGL, I1PME6_ORYGL, I1PP36_ORYGL, I1Q333_ORYGL, I1Q9W8_ORYGL -> Mixed, incl. Thioredoxin-like, and Ubiquitin fusion degradation protein UFD1
I1PDR4_ORYGL, I1PHT0_ORYGL, I1PM04_ORYGL, I1QL92_ORYGL, I1QUY1_ORYGL -> UBX domain
I1NK57_ORYGL, I1NNT3_ORYGL, I1NVH8_ORYGL, I1NXK1_ORYGL, I1NZ84_ORYGL, I1PMP7_ORYGL, I1PQS3_ORYGL, I1Q7R3_ORYGL -> Mixed, incl. Ufd1-like, Nn domain, and UAS
I1NNT6_ORYGL, I1NPY8_ORYGL, I1NRX9_ORYGL, I1NT00_ORYGL, I1NYD0_ORYGL, I1P443_ORYGL, I1P9N6_ORYGL, I1PCC7_ORYGL, I1PED5_ORYGL, I1PHG3_ORYGL, I1PM83_ORYGL, I1PNA1_ORYGL, I1PP66_ORYGL, I1PT21_ORYGL, I1PWI9_ORYGL, I1Q0U7_ORYGL, I1Q423_ORYGL, I1QFX2_ORYGL, I1QIB3_ORYGL, I1QY56_ORYGL -> Mixed, incl. E3 ubiquitin-protein ligase RNF5/RNF185-like, and Sel1-like repeat
I1NNT6_ORYGL, I1NPY8_ORYGL, I1NYD0_ORYGL, I1P443_ORYGL, I1P9N6_ORYGL, I1PCC7_ORYGL, I1PHG3_ORYGL, I1PM83_ORYGL, I1PNA1_ORYGL, I1PT21_ORYGL, I1Q0U7_ORYGL, I1Q423_ORYGL, I1QFX2_ORYGL, I1QIB3_ORYGL, I1QY56_ORYGL -> Mixed, incl. Sel1-like repeat, and Derlin
I1NNT6_ORYGL, I1NPY8_ORYGL, I1NYD0_ORYGL, I1P443_ORYGL, I1P9N6_ORYGL, I1PHG3_ORYGL, I1PM83_ORYGL, I1PT21_ORYGL, I1Q423_ORYGL, I1QY56_ORYGL -> Mixed, incl. Sel1-like repeat, and Derlin
I1NPY8_ORYGL, I1PHG3_ORYGL, I1PM83_ORYGL, I1PT21_ORYGL, I1Q423_ORYGL -> Derlin, and MRH domain
I1NKZ2_ORYGL, I1NKZ3_ORYGL, I1NN35_ORYGL, I1NN36_ORYGL, I1NR34_ORYGL, I1NUZ8_ORYGL, I1NWA4_ORYGL, I1NXL8_ORYGL, I1NXN6_ORYGL, I1NYM7_ORYGL, I1P2T5_ORYGL, I1P376_ORYGL, I1P489_ORYGL, I1P490_ORYGL, I1P577_ORYGL, I1P6N7_ORYGL, I1PDH7_ORYGL, I1PGT4_ORYGL, I1PLD1_ORYGL, I1PMU3_ORYGL, I1PP13_ORYGL, I1PPZ8_ORYGL, I1PT49_ORYGL, I1PYW8_ORYGL, I1PZM3_ORYGL, I1PZU4_ORYGL, I1Q0Z4_ORYGL, I1Q808_ORYGL, I1QA24_ORYGL, I1QCC9_ORYGL, I1QCD3_ORYGL, I1QCD4_ORYGL, I1QCH1_ORYGL, I1QEY1_ORYGL, I1QF89_ORYGL, I1QG20_ORYGL, I1QGB8_ORYGL, I1QGC9_ORYGL, I1QH22_ORYGL, I1QI61_ORYGL, I1QI68_ORYGL, I1QIZ7_ORYGL, I1QJV6_ORYGL, I1QLX6_ORYGL, I1QMJ6_ORYGL, I1QQU3_ORYGL, I1QRQ8_ORYGL, I1QRR0_ORYGL, I1QRR5_ORYGL, I1QT46_ORYGL, I1QUV6_ORYGL, I1QZZ7_ORYGL, I1QZZ8_ORYGL, I1R3Q0_ORYGL, I1R541_ORYGL, I1R6R0_ORYGL, I1R7I2_ORYGL -> Mixed, incl. Cullin family protein binding, and Cullin
I1NKZ2_ORYGL, I1NKZ3_ORYGL, I1NN35_ORYGL, I1NN36_ORYGL, I1NR34_ORYGL, I1NUZ8_ORYGL, I1NWA4_ORYGL, I1NXL8_ORYGL, I1NXN6_ORYGL, I1NYM7_ORYGL, I1P2T5_ORYGL, I1P376_ORYGL, I1P489_ORYGL, I1P490_ORYGL, I1P577_ORYGL, I1P6N7_ORYGL, I1PGT4_ORYGL, I1PLD1_ORYGL, I1PP13_ORYGL, I1PPZ8_ORYGL, I1PT49_ORYGL, I1PYW8_ORYGL, I1PZM3_ORYGL, I1PZU4_ORYGL, I1Q0Z4_ORYGL, I1Q808_ORYGL, I1QA24_ORYGL, I1QCC9_ORYGL, I1QCD3_ORYGL, I1QCD4_ORYGL, I1QCH1_ORYGL, I1QEY1_ORYGL, I1QF89_ORYGL, I1QG20_ORYGL, I1QGB8_ORYGL, I1QGC9_ORYGL, I1QH22_ORYGL, I1QI61_ORYGL, I1QI68_ORYGL, I1QIZ7_ORYGL, I1QLX6_ORYGL, I1QMJ6_ORYGL, I1QQU3_ORYGL, I1QRQ8_ORYGL, I1QRR0_ORYGL, I1QT46_ORYGL, I1QUV6_ORYGL, I1QZZ8_ORYGL, I1R3Q0_ORYGL, I1R541_ORYGL, I1R6R0_ORYGL -> Mixed, incl. S-phase kinase-associated protein 1, and Cullin
I1NKZ2_ORYGL, I1NKZ3_ORYGL, I1NN35_ORYGL, I1NN36_ORYGL, I1NR34_ORYGL, I1NUZ8_ORYGL, I1NWA4_ORYGL, I1NXL8_ORYGL, I1NXN6_ORYGL, I1NYM7_ORYGL, I1P376_ORYGL, I1P489_ORYGL, I1P490_ORYGL, I1P577_ORYGL, I1PGT4_ORYGL, I1PLD1_ORYGL, I1PP13_ORYGL, I1PPZ8_ORYGL, I1PT49_ORYGL, I1PYW8_ORYGL, I1PZM3_ORYGL, I1PZU4_ORYGL, I1Q0Z4_ORYGL, I1Q808_ORYGL, I1QA24_ORYGL, I1QCC9_ORYGL, I1QCD3_ORYGL, I1QCD4_ORYGL, I1QCH1_ORYGL, I1QEY1_ORYGL, I1QF89_ORYGL, I1QG20_ORYGL, I1QGB8_ORYGL, I1QGC9_ORYGL, I1QI61_ORYGL, I1QI68_ORYGL, I1QIZ7_ORYGL, I1QMJ6_ORYGL, I1QQU3_ORYGL, I1QRQ8_ORYGL, I1QRR0_ORYGL, I1QT46_ORYGL, I1QUV6_ORYGL, I1QZZ8_ORYGL, I1R3Q0_ORYGL, I1R541_ORYGL -> Mixed, incl. S-phase kinase-associated protein 1, and Cullin
I1NKZ2_ORYGL, I1NKZ3_ORYGL, I1NN35_ORYGL, I1NN36_ORYGL, I1NR34_ORYGL, I1NUZ8_ORYGL, I1NXL8_ORYGL, I1NXN6_ORYGL, I1NYM7_ORYGL, I1P376_ORYGL, I1P489_ORYGL, I1P490_ORYGL, I1PGT4_ORYGL, I1PLD1_ORYGL, I1PP13_ORYGL, I1PPZ8_ORYGL, I1PT49_ORYGL, I1PZM3_ORYGL, I1Q0Z4_ORYGL, I1Q808_ORYGL, I1QA24_ORYGL, I1QCC9_ORYGL, I1QCD3_ORYGL, I1QCD4_ORYGL, I1QCH1_ORYGL, I1QEY1_ORYGL, I1QF89_ORYGL, I1QG20_ORYGL, I1QGC9_ORYGL, I1QI61_ORYGL, I1QI68_ORYGL, I1QIZ7_ORYGL, I1QMJ6_ORYGL, I1QQU3_ORYGL, I1QRQ8_ORYGL, I1QT46_ORYGL, I1QUV6_ORYGL, I1QZZ8_ORYGL, I1R3Q0_ORYGL, I1R541_ORYGL -> Mixed, incl. SKP1-like, dimerisation domain superfamily, and Cullin
I1NJQ6_ORYGL, I1NL75_ORYGL, I1NMA9_ORYGL, I1NPJ4_ORYGL, I1NPW7_ORYGL, I1NQZ6_ORYGL, I1NQZ7_ORYGL, I1NTE3_ORYGL, I1NX91_ORYGL, I1NXQ9_ORYGL, I1NYK7_ORYGL, I1P1A1_ORYGL, I1P2X7_ORYGL, I1P3J3_ORYGL, I1P4Z9_ORYGL, I1P5C8_ORYGL, I1P927_ORYGL, I1PCF1_ORYGL, I1PFL5_ORYGL, I1PFS7_ORYGL, I1PKE5_ORYGL, I1PKE7_ORYGL, I1PLH2_ORYGL, I1PN21_ORYGL, I1PNT7_ORYGL, I1PPC9_ORYGL, I1PR50_ORYGL, I1PU92_ORYGL, I1PXC0_ORYGL, I1PXL4_ORYGL, I1PXL5_ORYGL, I1PXP5_ORYGL, I1Q077_ORYGL, I1Q434_ORYGL, I1Q4Y0_ORYGL, I1Q6R8_ORYGL, I1QF08_ORYGL, I1QHX0_ORYGL, I1QI65_ORYGL, I1QIQ9_ORYGL, I1QNL4_ORYGL, I1QRE2_ORYGL, I1QS70_ORYGL, I1QSD6_ORYGL, I1QYH1_ORYGL, I1R1K1_ORYGL, I1R205_ORYGL, I1R6F2_ORYGL, I1R6H1_ORYGL, I1R7Q7_ORYGL -> Mixed, incl. MAPK cascade, and MCAfunc domain
I1NKZ2_ORYGL, I1NKZ3_ORYGL, I1NN35_ORYGL, I1NN36_ORYGL, I1NR34_ORYGL, I1NUZ8_ORYGL, I1NXL8_ORYGL, I1NXN6_ORYGL, I1NYM7_ORYGL, I1P376_ORYGL, I1P489_ORYGL, I1P490_ORYGL, I1PGT4_ORYGL, I1PLD1_ORYGL, I1PP13_ORYGL, I1PPZ8_ORYGL, I1PT49_ORYGL, I1PZM3_ORYGL, I1Q0Z4_ORYGL, I1QA24_ORYGL, I1QCC9_ORYGL, I1QCH1_ORYGL, I1QEY1_ORYGL, I1QF89_ORYGL, I1QG20_ORYGL, I1QI61_ORYGL, I1QI68_ORYGL, I1QIZ7_ORYGL, I1QMJ6_ORYGL, I1QQU3_ORYGL, I1QRQ8_ORYGL, I1QT46_ORYGL, I1QZZ8_ORYGL, I1R3Q0_ORYGL, I1R541_ORYGL -> Mixed, incl. Cullin, and Protein neddylation
I1NKZ2_ORYGL, I1NKZ3_ORYGL, I1NN35_ORYGL, I1NN36_ORYGL, I1NR34_ORYGL, I1NUZ8_ORYGL, I1NXL8_ORYGL, I1NXN6_ORYGL, I1P376_ORYGL, I1P489_ORYGL, I1P490_ORYGL, I1PGT4_ORYGL, I1PLD1_ORYGL, I1PP13_ORYGL, I1PPZ8_ORYGL, I1PT49_ORYGL, I1PZM3_ORYGL, I1Q0Z4_ORYGL, I1QCH1_ORYGL, I1QEY1_ORYGL, I1QF89_ORYGL, I1QG20_ORYGL, I1QI61_ORYGL, I1QI68_ORYGL, I1QIZ7_ORYGL, I1QQU3_ORYGL, I1QT46_ORYGL, I1QZZ8_ORYGL, I1R3Q0_ORYGL, I1R541_ORYGL -> Mixed, incl. Cullin, and Protein neddylation
I1NN35_ORYGL, I1NN36_ORYGL, I1NR34_ORYGL, I1NUZ8_ORYGL, I1NXL8_ORYGL, I1NXN6_ORYGL, I1P376_ORYGL, I1P490_ORYGL, I1PGT4_ORYGL, I1PLD1_ORYGL, I1PP13_ORYGL, I1PT49_ORYGL, I1PZM3_ORYGL, I1Q0Z4_ORYGL, I1QCH1_ORYGL, I1QEY1_ORYGL, I1QF89_ORYGL, I1QG20_ORYGL, I1QI61_ORYGL, I1QI68_ORYGL, I1QIZ7_ORYGL, I1QT46_ORYGL, I1QZZ8_ORYGL, I1R3Q0_ORYGL, I1R541_ORYGL -> Cullin, and Protein neddylation
I1NN35_ORYGL, I1NN36_ORYGL, I1NUZ8_ORYGL, I1NXL8_ORYGL, I1NXN6_ORYGL, I1P376_ORYGL, I1P490_ORYGL, I1PGT4_ORYGL, I1PT49_ORYGL, I1PZM3_ORYGL, I1Q0Z4_ORYGL, I1QCH1_ORYGL, I1QEY1_ORYGL, I1QF89_ORYGL, I1QG20_ORYGL, I1QI61_ORYGL, I1QIZ7_ORYGL, I1QT46_ORYGL, I1R3Q0_ORYGL -> Protein neddylation, and Cullin
I1NN35_ORYGL, I1NUZ8_ORYGL, I1NXN6_ORYGL, I1P490_ORYGL, I1PGT4_ORYGL, I1PZM3_ORYGL, I1Q0Z4_ORYGL, I1QCH1_ORYGL, I1QEY1_ORYGL, I1QG20_ORYGL, I1QI61_ORYGL, I1QT46_ORYGL -> Protein neddylation, and Cullin
I1P490_ORYGL, I1PGT4_ORYGL, I1PZM3_ORYGL, I1QCH1_ORYGL, I1QG20_ORYGL, I1QT46_ORYGL -> Protein neddylation, and Cullin protein, neddylation domain
I1NJQ6_ORYGL, I1NL75_ORYGL, I1NMA9_ORYGL, I1NPJ4_ORYGL, I1NPW7_ORYGL, I1NQZ6_ORYGL, I1NQZ7_ORYGL, I1NX91_ORYGL, I1NXQ9_ORYGL, I1NYK7_ORYGL, I1P1A1_ORYGL, I1P2X7_ORYGL, I1P4Z9_ORYGL, I1P927_ORYGL, I1PCF1_ORYGL, I1PFL5_ORYGL, I1PFS7_ORYGL, I1PLH2_ORYGL, I1PNT7_ORYGL, I1PPC9_ORYGL, I1PR50_ORYGL, I1PU92_ORYGL, I1PXC0_ORYGL, I1PXL4_ORYGL, I1PXL5_ORYGL, I1PXP5_ORYGL, I1Q077_ORYGL, I1Q434_ORYGL, I1Q4Y0_ORYGL, I1Q6R8_ORYGL, I1QF08_ORYGL, I1QHX0_ORYGL, I1QI65_ORYGL, I1QIQ9_ORYGL, I1QNL4_ORYGL, I1QRE2_ORYGL, I1QS70_ORYGL, I1QSD6_ORYGL, I1QYH1_ORYGL, I1R205_ORYGL, I1R6F2_ORYGL, I1R6H1_ORYGL, I1R7Q7_ORYGL -> Mixed, incl. MAPK cascade, and MCAfunc domain
I1NJQ6_ORYGL, I1NL75_ORYGL, I1NMA9_ORYGL, I1NPJ4_ORYGL, I1NPW7_ORYGL, I1NQZ6_ORYGL, I1NQZ7_ORYGL, I1NX91_ORYGL, I1NXQ9_ORYGL, I1NYK7_ORYGL, I1P1A1_ORYGL, I1P2X7_ORYGL, I1P4Z9_ORYGL, I1P927_ORYGL, I1PCF1_ORYGL, I1PFL5_ORYGL, I1PFS7_ORYGL, I1PLH2_ORYGL, I1PNT7_ORYGL, I1PPC9_ORYGL, I1PR50_ORYGL, I1PU92_ORYGL, I1PXC0_ORYGL, I1PXL5_ORYGL, I1PXP5_ORYGL, I1Q077_ORYGL, I1Q434_ORYGL, I1Q4Y0_ORYGL, I1Q6R8_ORYGL, I1QF08_ORYGL, I1QHX0_ORYGL, I1QIQ9_ORYGL, I1QNL4_ORYGL, I1QRE2_ORYGL, I1QSD6_ORYGL, I1QYH1_ORYGL, I1R7Q7_ORYGL -> Mixed, incl. MAPK cascade, and Ethylene-responsive protein kinase Le-CTR1
I1NJQ6_ORYGL, I1NL75_ORYGL, I1NMA9_ORYGL, I1NPJ4_ORYGL, I1NPW7_ORYGL, I1NQZ6_ORYGL, I1NX91_ORYGL, I1NYK7_ORYGL, I1P1A1_ORYGL, I1P2X7_ORYGL, I1P4Z9_ORYGL, I1P927_ORYGL, I1PLH2_ORYGL, I1PNT7_ORYGL, I1PPC9_ORYGL, I1PR50_ORYGL, I1PXC0_ORYGL, I1PXL5_ORYGL, I1PXP5_ORYGL, I1Q077_ORYGL, I1Q4Y0_ORYGL, I1Q6R8_ORYGL, I1QF08_ORYGL, I1QHX0_ORYGL, I1QIQ9_ORYGL, I1QNL4_ORYGL, I1QRE2_ORYGL, I1QSD6_ORYGL, I1QYH1_ORYGL, I1R7Q7_ORYGL -> MAPK cascade, and Ethylene-responsive protein kinase Le-CTR1
I1NJQ6_ORYGL, I1NL75_ORYGL, I1NMA9_ORYGL, I1NPJ4_ORYGL, I1NPW7_ORYGL, I1NQZ6_ORYGL, I1NX91_ORYGL, I1NYK7_ORYGL, I1P1A1_ORYGL, I1P2X7_ORYGL, I1P4Z9_ORYGL, I1P927_ORYGL, I1PLH2_ORYGL, I1PNT7_ORYGL, I1PPC9_ORYGL, I1PR50_ORYGL, I1PXC0_ORYGL, I1PXL5_ORYGL, I1Q077_ORYGL, I1Q4Y0_ORYGL, I1Q6R8_ORYGL, I1QIQ9_ORYGL, I1QNL4_ORYGL, I1QSD6_ORYGL, I1QYH1_ORYGL -> MAPK cascade, and Tyrosine kinase, catalytic domain
I1NWR1_ORYGL, I1P4J2_ORYGL, I1Q0P1_ORYGL, I1QJH9_ORYGL, I1QLW7_ORYGL -> Drug-mediated inhibition of CDK4/CDK6 activity, and Cyclin-dependent kinase inhibitor domain
I1NMA9_ORYGL, I1NPJ4_ORYGL, I1NPW7_ORYGL, I1NQZ6_ORYGL, I1NX91_ORYGL, I1NYK7_ORYGL, I1P1A1_ORYGL, I1P2X7_ORYGL, I1P4Z9_ORYGL, I1P927_ORYGL, I1PLH2_ORYGL, I1PNT7_ORYGL, I1PXL5_ORYGL, I1Q077_ORYGL, I1Q4Y0_ORYGL, I1Q6R8_ORYGL, I1QIQ9_ORYGL, I1QNL4_ORYGL, I1QSD6_ORYGL, I1QYH1_ORYGL -> MAPK cascade
I1NPJ4_ORYGL, I1NPW7_ORYGL, I1P1A1_ORYGL, I1P2X7_ORYGL, I1P4Z9_ORYGL, I1P927_ORYGL, I1PNT7_ORYGL, I1Q077_ORYGL, I1QIQ9_ORYGL, I1QNL4_ORYGL, I1QYH1_ORYGL -> MAPK cascade
I1NL93_ORYGL, I1NSA4_ORYGL, I1NUW1_ORYGL, I1P3T0_ORYGL, I1P715_ORYGL, I1P800_ORYGL, I1PG05_ORYGL, I1Q4D0_ORYGL, I1Q4T9_ORYGL, I1QUD2_ORYGL, I1QV10_ORYGL, I1R7E8_ORYGL, I1R932_ORYGL -> Mixed, incl. Glucomannan 4-beta-mannosyltransferase activity, and LOTUS-like domain
I1NL93_ORYGL, I1P3T0_ORYGL, I1P800_ORYGL, I1QUD2_ORYGL, I1QV10_ORYGL -> Glucomannan 4-beta-mannosyltransferase activity, and Cellulose synthase
I1NSA4_ORYGL, I1NUW1_ORYGL, I1P715_ORYGL, I1PG05_ORYGL, I1R7E8_ORYGL, I1R932_ORYGL -> Mixed, incl. LOTUS-like domain, and Protein ENHANCED DISEASE RESISTANCE 2, C-terminal
I1P2X7_ORYGL, I1P4Z9_ORYGL, I1PNT7_ORYGL, I1Q077_ORYGL, I1QNL4_ORYGL -> Signal transduction by L1, and MAP kinase kinase kinase activity
I1QGX1_ORYGL, I1QH49_ORYGL, I1QUW4_ORYGL, I1QV64_ORYGL, I1R7Y8_ORYGL -> Mixed, incl. Methyl-CpG binding domain, and Glycosyl transferase family 2
I1NPJ4_ORYGL, I1NPW7_ORYGL, I1P1A1_ORYGL, I1P927_ORYGL, I1QIQ9_ORYGL -> Signal transduction by L1, and MAP kinase kinase kinase activity
